Lipid metabolism > glycerolipid biosynthesis > cardiolipin > cardiolipin synthase
Panicum hallii, MapMan bin assignment (PLAZA 5.0)

Identifier: 5.2.8.1
Parent bin: Lipid metabolism > glycerolipid biosynthesis > cardiolipin

Genes assigned to this bin (1):
- Pahal.5G128600
